Pathway: Carbon fixation in photosynthetic organisms - Nocardia sputorum
KEGG pathway nspu00710
Organism: Nocardia sputorum (Prokaryotes > Bacteria > Actinomycetota > Nocardia)
Derived from the reference map by orthology, which does not show that the pathway is active here.
Class: Metabolism > Energy metabolism

## Reductive pentose phosphate cycle (Calvin cycle) (module M00165, complete in this genome)
1. CO2 + D-Ribulose 1,5-bisphosphate => 3-Phospho-D-glycerate. D-Ribulose 1,5-bisphosphate + CO2 + H2O <=> 2 3-Phospho-D-glycerate (R00024, EC 4.1.1.39). Catalysed by ribulose-bisphosphate carboxylase large chain: cbbL (IFM12276_26840); ribulose-bisphosphate carboxylase small chain: IFM12276_26850.
2. 3-Phospho-D-glycerate => 3-Phospho-D-glyceroyl phosphate. ATP + 3-Phospho-D-glycerate <=> ADP + 3-Phospho-D-glyceroyl phosphate (R01512, EC 2.7.2.3). Catalysed by phosphoglycerate kinase: pgk (IFM12276_20530).
3. 3-Phospho-D-glyceroyl phosphate => D-Glyceraldehyde 3-phosphate. D-Glyceraldehyde 3-phosphate + Orthophosphate + NAD+ <=> 3-Phospho-D-glyceroyl phosphate + NADH + H+ (R01061, EC 1.2.1.12). Catalysed by glyceraldehyde 3-phosphate dehydrogenase (phosphorylating): gapA (IFM12276_20520), IFM12276_33740.
4. D-Glyceraldehyde 3-phosphate <=> Glycerone phosphate (R01015, EC 5.3.1.1). Catalysed by triosephosphate isomerase (TIM): tpiA (IFM12276_20540).
5. D-Glyceraldehyde 3-phosphate + Glycerone phosphate => D-Fructose 1,6-bisphosphate. D-Fructose 1,6-bisphosphate <=> Glycerone phosphate + D-Glyceraldehyde 3-phosphate (R01068, EC 4.1.2.13). Catalysed by fructose-bisphosphate aldolase, class II: fbaA_1 (IFM12276_58510), fbaA_2 (IFM12276_60190).
6. D-Fructose 1,6-bisphosphate => D-Fructose 6-phosphate. D-Fructose 1,6-bisphosphate + H2O <=> D-Fructose 6-phosphate + Orthophosphate (R00762, EC 3.1.3.11). Catalysed by fructose-1,6-bisphosphatase I / sedoheptulose-1,7-bisphosphatase: fbp (IFM12276_26870); fructose-1,6-bisphosphatase II: glpX (IFM12276_07210).
7. D-Fructose 6-phosphate + D-Glyceraldehyde 3-phosphate <=> D-Erythrose 4-phosphate + D-Xylulose 5-phosphate (R01067, EC 2.2.1.1). Catalysed by transketolase: tktA (IFM12276_20710).
8. D-Erythrose 4-phosphate + Glycerone phosphate => Sedoheptulose 1,7-bisphosphate. Sedoheptulose 1,7-bisphosphate <=> Glycerone phosphate + D-Erythrose 4-phosphate (R01829, EC 4.1.2.13). Catalysed by fructose-bisphosphate aldolase, class II: fbaA_1, fbaA_2.
9. From the product of step 7: D-Erythrose 4-phosphate + D-Fructose 6-phosphate => Sedoheptulose 7-phosphate + D-Glyceraldehyde 3-phosphate. Sedoheptulose 7-phosphate + D-Glyceraldehyde 3-phosphate <=> D-Erythrose 4-phosphate + D-Fructose 6-phosphate (R08575, EC 2.2.1.2). Catalysed by transaldolase: tal (IFM12276_20700).
10. From the product of step 8: Sedoheptulose 1,7-bisphosphate => Sedoheptulose 7-phosphate. Sedoheptulose 1,7-bisphosphate + H2O <=> Sedoheptulose 7-phosphate + Orthophosphate (R01845, EC 3.1.3.11, 3.1.3.37). Catalysed by fructose-1,6-bisphosphatase I / sedoheptulose-1,7-bisphosphatase: fbp.
11. Sedoheptulose 7-phosphate + D-Glyceraldehyde 3-phosphate <=> D-Ribose 5-phosphate + D-Xylulose 5-phosphate (R01641, EC 2.2.1.1). Catalysed by transketolase: tktA.
12. D-Ribose 5-phosphate <=> D-Ribulose 5-phosphate (R01056, EC 5.3.1.6). Catalysed by ribose 5-phosphate isomerase B: IFM12276_49520, IFM12276_59950.
13. From the product of step 11: D-Xylulose 5-phosphate => D-Ribulose 5-phosphate. D-Ribulose 5-phosphate <=> D-Xylulose 5-phosphate (R01529, EC 5.1.3.1). Catalysed by ribulose-phosphate 3-epimerase: rpe (IFM12276_20380).
14. D-Ribulose 5-phosphate => D-Ribulose 1,5-bisphosphate. ATP + D-Ribulose 5-phosphate <=> ADP + D-Ribulose 1,5-bisphosphate (R01523, EC 2.7.1.19). Catalysed by phosphoribulokinase: IFM12276_26880.

## CAM (Crassulacean acid metabolism), dark (module M00168, complete in this genome)
1. Phosphoenolpyruvate + CO2 => Oxaloacetate. Orthophosphate + Oxaloacetate <=> H2O + Phosphoenolpyruvate + CO2 (R00345, EC 4.1.1.31). Catalysed by phosphoenolpyruvate carboxylase: ppc (IFM12276_42640).
2. Oxaloacetate => (S)-Malate. (S)-Malate + NAD+ <=> Oxaloacetate + NADH + H+ (R00342, EC 1.1.1.37). Catalysed by malate dehydrogenase: mdh (IFM12276_19220).

## Further reactions
* Pyruvate => Phosphoenolpyruvate. ATP + Pyruvate + Orthophosphate <=> AMP + Phosphoenolpyruvate + Diphosphate (R00206, EC 2.7.9.1). Catalysed by pyruvate, orthophosphate dikinase: IFM12276_28550.

## Compounds on the reference map, across all species
H2O; CO2; Pyruvate; Oxaloacetate; L-Alanine; L-Aspartate; Phosphoenolpyruvate; D-Fructose 6-phosphate; Glycerone phosphate; D-Ribose 5-phosphate; D-Glyceraldehyde 3-phosphate; (S)-Malate; 3-Phospho-D-glycerate; D-Ribulose 5-phosphate; D-Xylulose 5-phosphate; 3-Phospho-D-glyceroyl phosphate; D-Erythrose 4-phosphate; D-Fructose 1,6-bisphosphate; Sedoheptulose 1,7-bisphosphate; D-Ribulose 1,5-bisphosphate; Sedoheptulose 7-phosphate

## Modules complete in this genome
* CAM (Crassulacean acid metabolism), dark (M00168)
* Reductive pentose phosphate cycle (Calvin cycle) (M00165)

## Related pathways
* Glycolysis / Gluconeogenesis; Phenylalanine, tyrosine and tryptophan biosynthesis; Glyoxylate and dicarboxylate metabolism; Other carbon fixation pathways
